Pathway: Viral life cycle - HIV-1 - Verticillium alfalfae
KEGG pathway val03250
Organism: Verticillium alfalfae (Eukaryotes > Fungi > Ascomycetes > Sordariomycetes)
Projected from a reference pathway through KEGG orthologs, so not all of it need apply to this organism.
Class: Genetic Information Processing > Information processing in viruses

[Interactions and regulation (reference wiring, genes placed by orthology)]
  VDBG_07951 [HGS] binds VDBG_04313 [TSG101].
  VDBG_05844 [RAN] binds VDBG_03392 [XPO1].

[Genes]
  VDBG_02524: peptidyl-prolyl cis-trans isomerase ssp-1 [K09578; EC 5.2.1.8]
  VDBG_06781: transcription regulatory protein SNF5 [K11648]
  VDBG_00789: karyopherin [K15436]
  VDBG_03861: histone acetyltransferase GCN5 [K06062; EC 2.3.1.48]
  VDBG_03767: COM1 [K15183]
  VDBG_00073: transcription elongation factor spt-4 [K15171]
  VDBG_03982: transcription elongation factor SPT5 [K15172]
  VDBG_03392: exportin-1 [K14290]
  VDBG_05844: GTP-binding nuclear protein GSP1/Ran [K07936]
  VDBG_07951: vacuolar protein sorting-associated protein [K12182]
  VDBG_04313: ESCRT-I component [K12183]
  VDBG_03677: charged multivesicular body protein [K12195]
  VDBG_00559: vacuolar-sorting protein snf7 [K12194]
  VDBG_05656: pH-response regulator protein palA/rim-20 [K12200]
  VDBG_03269: vacuolar protein sorting-associated protein [K12196]
